# ZNF414
Organism: Homo sapiens
Evidence: text mining, prediction, high-throughput screens or automatic expansion of pathway diagrams; not curated as such by hand
Identifier: Q96IQ9
Protein name: Zinc finger protein 414

Text-mined or predicted regulation:
1. Transcription factors without a cited paper, each regulates transcription of ZNF414: CEBPA, CTCF, EGR1, ESR1, ETS1, STAT1, TFAP2C, ZNF263 [PAZAR, DoRothEA confidence D]; ESR2 [ReMap, DoRothEA confidence D]